A KEGG organism pathway
Organism: Algoriphagus sanaruensis (Prokaryotes > Bacteria > Bacteroidota > Algoriphagus)
Projected from a reference pathway through KEGG orthologs, so not all of it need apply to this organism.

## Interactions and regulation (reference wiring, genes placed by orthology)
- Lipopolysaccharide is linked to AO498_13710 [wzm] (relation type not given).
- Molybdate is linked to AO498_14435 [modF] (relation type not given).
- Lipoprotein is linked to the complex of AO498_12695 [lolD]/AO498_08505 [lolD] + AO498_08510 [lolC_E_F]/AO498_12835 [lolC_E_F]/AO498_02150 [lolC_E_F] (relation type not given).
- Lipopolysaccharide is linked to the complex of AO498_03360 [lptB] + AO498_16850 [lptG] + AO498_11915 [lptF] (relation type not given).
- Heme is linked to the complex of AO498_08115 [ccmA] + AO498_05220 [ccmB] + AO498_01040 [ccmC] (relation type not given).
- Phospholipid is linked to the complex of AO498_14355 [mlaF]/AO498_09680 [mlaF] + AO498_14360 [mlaE]/AO498_09675 [mlaE] + AO498_14350 [mlaD]/AO498_09685 [mlaD] (relation type not given).
- Zinc cation/Manganese/Fe2+ is linked to the complex of AO498_11685 [troB] + AO498_11675 [troD] + AO498_11680 [troC] + AO498_11690 [troA] (relation type not given).

## Genes
- AO498_14435: molybdenum ABC transporter ATP-binding protein [K05776]
- AO498_14350: ABC transporter permease [K02067]
- AO498_09685: mammalian cell entry protein [K02067]
- AO498_14360: ABC transporter permease [K02066]
- AO498_09675: ABC transporter permease [K02066]
- AO498_14355: ABC transporter ATP-binding protein [K02065]
- AO498_09680: ABC transporter ATP-binding protein [K02065]
- AO498_11690: hypothetical protein [K11707]
- AO498_11680: zinc ABC transporter permease [K11708]
- AO498_11675: hypothetical protein [K11709]
- AO498_11685: manganese ABC transporter ATP-binding protein [K11710; EC 7.2.2.5]
- AO498_13710: phosphate ABC transporter permease [K09690]
- AO498_08510: ABC transporter [K09808]
- AO498_12835: ABC transporter permease [K09808]
- AO498_02150: hypothetical protein [K09808]
- AO498_12695: lipoprotein ABC transporter ATP-binding protein [K09810; EC 7.6.2.-]
- AO498_08505: ATP-binding protein [K09810; EC 7.6.2.-]
- AO498_01040: ABC transporter permease [K02195]
- AO498_05220: ABC transporter permease [K02194]
- AO498_08115: ABC transporter ATP-binding protein [K02193; EC 7.6.2.5]
- AO498_11915: hypothetical protein [K07091]
- AO498_16850: permease [K11720]
- AO498_03360: ABC transporter ATP-binding protein [K06861; EC 7.5.2.5]
- AO498_11385: cell division protein [K09811]
- AO498_06695: phosphonate ABC transporter ATP-binding protein [K09812]
- AO498_00520: antibiotic ABC transporter ATP-binding protein [K11085; EC 7.5.2.6]
- AO498_01485: ABC transporter [K18889]
- AO498_16495: antibiotic ABC transporter ATP-binding protein [K18890]

This pathway is ABC transporters - Algoriphagus sanaruensis.
KEGG pathway alm02010
Class: Environmental Information Processing > Membrane transport

The ATP-binding cassette (ABC) transporters form one of the largest known protein families, and are widespread in bacteria, archaea, and eukaryotes. They couple ATP hydrolysis to active transport of a wide variety of substrates such as ions, sugars, lipids, sterols, peptides, proteins, and drugs. The structure of a prokaryotic ABC transporter usually consists of three components; typically two integral membrane proteins each having six transmembrane segments, two peripheral proteins that bind and hydrolyze ATP, and a periplasmic (or lipoprotein) substrate-binding protein. Many of the genes for the three components form operons as in fact observed in many bacterial and archaeal genomes. On the other hand, in a typical eukaryotic ABC transporter, the membrane spanning protein and the ATP-binding protein are fused, forming a multi-domain protein with the membrane-spanning domain (MSD) and the nucleotide-binding domain (NBD).
